Organism: Targowskia paracuniculus. Proteins placed by automatic annotation (unreviewed entries).

Sub-pathway: formate from pyruvate
Step 1 of 1: formate C-acetyltransferase (EC 2.3.1.54). Genes: B0187_00110 (A0A1T0AVC3)
  formate + acetyl-CoA = pyruvate + CoA [RHEA:11844]

Pathway: pyruvate fermentation (fermentation) in Targowskia paracuniculus.
